One subsystem of EMBL GEMs Nocardia harenae NBRC 108248, a genome-scale metabolic model of Nocardia harenae NBRC 108248: 64 reactions and 51 genes.
The model file names no subsystems; reactions are grouped by the subsystem or pathway that their identifiers have in BiGG, VMH, KEGG or MetaCyc, so a group may be only a fragment of its pathway.

1. 2 Phosphoglycolate transport inout via proton symport
   H+ [extracellular space] + 2-Phosphoglycolate [extracellular space] <=> 2-Phosphoglycolate [cytosol] + H+ [cytosol]

2. L arabinitol transport via passive diffusion
   L Arabinitol [extracellular space] <=> L Arabinitol [cytosol]

3. Acetoin transport via ABC system
   ATP [cytosol] + H2O [cytosol] + R Acetoin [extracellular space] => ADP [cytosol] + H+ [cytosol] + Phosphate [cytosol] + R Acetoin [cytosol]

4. ACYSBMNt
   Acetyl-cystine-bimane [cytosol] <=> Acetyl-cystine-bimane [extracellular space]

5. L-arabinose transport via proton symport
   L-Arabinose [extracellular space] + H+ [extracellular space] <=> L-Arabinose [cytosol] + H+ [cytosol]
   Genes: WP_067660917.1

6. BMNt
   Bimane [cytosol] <=> Bimane [extracellular space]

7. Butanesulfonate transport via ABC system
   ATP [cytosol] + H2O [cytosol] + Butanesulfonate [extracellular space] => ADP [cytosol] + H+ [cytosol] + Phosphate [cytosol] + Butanesulfonate [cytosol]
   Genes: WP_067649879.1 and WP_067651980.1 and WP_067652551.1

8. Calcium transport inout via proton antiporter
   Calcium [cytosol] + H+ [extracellular space] <=> H+ [cytosol] + Calcium [extracellular space]

9. Cadmium transport out via ABC system, EC 3.6.3.46
   ATP [cytosol] + Cadmium [cytosol] + H2O [cytosol] => ADP [cytosol] + H+ [cytosol] + Phosphate [cytosol] + Cadmium [extracellular space]
   Genes: WP_067649904.1

10. Choline transport via ABC system
   ATP [cytosol] + H2O [cytosol] + Choline [extracellular space] => ADP [cytosol] + Choline [cytosol] + H+ [cytosol] + Phosphate [cytosol]
   Genes: WP_067652741.1 and WP_067652743.1 and WP_067652745.1 and WP_067652747.1

11. Citrate transport in via Mn complex
   Citrate [extracellular space] + H+ [extracellular space] + Mn2+ [extracellular space] => Citrate [cytosol] + H+ [cytosol] + Mn2+ [cytosol]

12. Cobalt (Co+2) transport via diffusion (extracellular to cytoplasm)
   Co2+ [cytosol] <=> Co2+ [extracellular space]
   Genes: WP_067652759.1

13. L-carnitine transport via ABC system
   ATP [cytosol] + H2O [cytosol] + L-Carnitine [extracellular space] => ADP [cytosol] + L-Carnitine [cytosol] + H+ [cytosol] + Phosphate [cytosol]
   Genes: WP_067652741.1 and WP_067652743.1 and WP_067652745.1 and WP_067652747.1

14. Cytosine transport in via proton symport
   Cytosine [extracellular space] + H+ [extracellular space] => Cytosine [cytosol] + H+ [cytosol]
   Genes: WP_084505789.1

15. Crotonobetaine transport in via ABC system
   ATP [cytosol] + H2O [cytosol] + Crotonobetaine [extracellular space] => ADP [cytosol] + Crotonobetaine [cytosol] + H+ [cytosol] + Phosphate [cytosol]

16. Diacetyl transport out via proton antiport
   H+ [extracellular space] + Diacetyl [cytosol] => H+ [cytosol] + Diacetyl [extracellular space]

17. Ethanesulfonate transport via ABC system
   ATP [cytosol] + H2O [cytosol] + Ethanesulfonate [extracellular space] => ADP [cytosol] + H+ [cytosol] + Phosphate [cytosol] + Ethanesulfonate [cytosol]
   Genes: WP_067649879.1 and WP_067651980.1 and WP_067652551.1

18. Iron (II) transport via ABC system
   ATP [cytosol] + H2O [cytosol] + Fe2+ [extracellular space] => ADP [cytosol] + Fe2+ [cytosol] + H+ [cytosol] + Phosphate [cytosol]
   Genes: WP_067654546.1 or (WP_067660810.1 and WP_084505954.1)

19. Iron (III) transport via ABC system, EC 3.6.3.30
   ATP [cytosol] + H2O [cytosol] + Fe3+ [extracellular space] => ADP [cytosol] + Fe3+ [cytosol] + H+ [cytosol] + Phosphate [cytosol]
   Genes: WP_067660810.1 and WP_084505954.1

20. Fumarate reversible transport via symport
   Fumarate [extracellular space] + H+ [extracellular space] <=> Fumarate [cytosol] + H+ [cytosol]
   Genes: WP_067652643.1

21. D galactose transport in via proton symport
   D-Galactose [extracellular space] + H+ [extracellular space] => D-Galactose [cytosol] + H+ [cytosol]
   Genes: WP_067649294.1 or WP_067660917.1

22. D-glucose transport via ABC system, EC 3.6.3.17
   ATP [cytosol] + H2O [cytosol] + D-Glucose [extracellular space] => ADP [cytosol] + D-Glucose [cytosol] + H+ [cytosol] + Phosphate [cytosol]
   Genes: WP_067649045.1 and WP_067657827.1 and WP_084505233.1

23. L-glutamate transport via ABC system, EC 3.6.3.21
   ATP [cytosol] + H2O [cytosol] + L-Glutamate [extracellular space] => ADP [cytosol] + L-Glutamate [cytosol] + H+ [cytosol] + Phosphate [cytosol]
   Genes: WP_067655542.1 and WP_067656761.1

24. Glycine betaine transport via ABC system
   ATP [cytosol] + H2O [cytosol] + Glycine betaine [extracellular space] => ADP [cytosol] + Glycine betaine [cytosol] + H+ [cytosol] + Phosphate [cytosol]
   Genes: WP_067652741.1 and WP_067652743.1 and WP_067652745.1 and WP_067652747.1

25. Glycine betaine transport via proton symport, reversible
   Glycine betaine [extracellular space] + H+ [extracellular space] <=> Glycine betaine [cytosol] + H+ [cytosol]

26. Hexadecanoate transport via proton symport
   H+ [periplasm] + Hexadecanoate (n-C16:0) [periplasm] => H+ [cytosol] + Hexadecanoate (n-C16:0) [cytosol]
   Genes: WP_067655505.1

27. Hexanesulfonate transport via ABC system
   ATP [cytosol] + H2O [cytosol] + Hexanesulfonate [extracellular space] => ADP [cytosol] + H+ [cytosol] + Phosphate [cytosol] + Hexanesulfonate [cytosol]
   Genes: WP_067649879.1 and WP_067651980.1 and WP_067652551.1

28. L histidine reversible transport via proton symport
   H+ [extracellular space] + L-Histidine [extracellular space] <=> H+ [cytosol] + L-Histidine [cytosol]
   Genes: WP_067656283.1 or WP_067658819.1

29. Indoleacetaldehyde transport  extracellular
   Indole 3 acetaldehyde [cytosol] <=> Indole 3 acetaldehyde [extracellular space]

30. Isethionate transport via ABC system
   ATP [cytosol] + H2O [cytosol] + Isethionate [extracellular space] => ADP [cytosol] + H+ [cytosol] + Phosphate [cytosol] + Isethionate [cytosol]
   Genes: WP_067649879.1 and WP_067651980.1 and WP_067652551.1

31. L-leucine transport via ABC system
   ATP [cytosol] + H2O [cytosol] + L-Leucine [extracellular space] => ADP [cytosol] + H+ [cytosol] + L-Leucine [cytosol] + Phosphate [cytosol]
   Genes: WP_067653865.1 and WP_067655511.1 and WP_067655517.1 and WP_067655520.1 and WP_084505648.1

32. L-leucine transport in via sodium symport
   L-Leucine [periplasm] + Sodium [periplasm] <=> L-Leucine [cytosol] + Sodium [cytosol]

33. L lysine transport out via proton antiport reversible
   L-Lysine [cytosol] + H+ [extracellular space] => H+ [cytosol] + L-Lysine [extracellular space]
   Genes: WP_067648240.1

34. D malate transport in via proton symport
   H+ [extracellular space] + D-Malate [extracellular space] => H+ [cytosol] + D-Malate [cytosol]

35. L malate reversible transport via proton symport
   H+ [extracellular space] + L-Malate [extracellular space] <=> H+ [cytosol] + L-Malate [cytosol]
   Genes: WP_067652643.1

36. Maltose transport via ABC system, EC 3.6.3.19
   ATP [cytosol] + H2O [cytosol] + Maltose [extracellular space] => ADP [cytosol] + H+ [cytosol] + Maltose [cytosol] + Phosphate [cytosol]
   Genes: WP_067649045.1 and WP_067657827.1 and WP_084505233.1

37. MALTHPabc
   ATP [cytosol] + H2O [cytosol] + Maltoheptaose [extracellular space] => ADP [cytosol] + H+ [cytosol] + Maltoheptaose [cytosol] + Phosphate [cytosol]
   Genes: WP_067649045.1 and WP_067657827.1 and WP_084505233.1

38. MAN6P transport inout via proton symport
   H+ [extracellular space] + D-Mannose 6-phosphate [extracellular space] <=> H+ [cytosol] + D-Mannose 6-phosphate [cytosol]

39. Magnesium transport in/out via permease (no H+)
   Magnesium [extracellular space] => Magnesium [cytosol]
   Genes: WP_067652759.1 or WP_067658418.1

40. Methanesulfonate transport via ABC system
   ATP [cytosol] + H2O [cytosol] + Methanesulfonate [extracellular space] => ADP [cytosol] + H+ [cytosol] + Methanesulfonate [cytosol] + Phosphate [cytosol]
   Genes: WP_067649879.1 and WP_067651980.1 and WP_067652551.1

41. Sodium proton antiporter (H:NA is 2)
   Sodium [cytosol] + 2 H+ [extracellular space] => 2 H+ [cytosol] + Sodium [extracellular space]
   Genes: WP_084505786.1

42. O-antigen unit (O5) translocase
   H+ [periplasm] + Undecaprenyl diphosphate galactose-rhamnose-mannose-abequose-acetyl [cytosol] => H+ [cytosol] + Undecaprenyl diphosphate galactose-rhamnose-mannose-abequose-acetyl [periplasm]

43. O-antigen unit (O5) translocase
   Undecaprenyl diphosphate galactose-rhamnose-mannose-abequose-acetyl [periplasm] => Undecaprenyl diphosphate galactose-rhamnose-mannose-abequose-acetyl [extracellular space]

44. Pdima translocase
   Phthiocerol dimycocerosate A (Mtb) [cytosol] => Phthiocerol dimycocerosate A (Mtb) [extracellular space]
   Genes: WP_067651369.1

45. Phosphate transport via ABC system, EC 3.6.3.27
   ATP [cytosol] + H2O [cytosol] + Phosphate [extracellular space] => ADP [cytosol] + H+ [cytosol] + 2 Phosphate [cytosol]
   Genes: WP_067647266.1

46. L-proline transport via ABC system
   ATP [cytosol] + H2O [cytosol] + L-Proline [extracellular space] => ADP [cytosol] + H+ [cytosol] + Phosphate [cytosol] + L-Proline [cytosol]
   Genes: WP_067652741.1 and WP_067652743.1 and WP_067652745.1 and WP_067652747.1

47. D-ribose transport via ABC system, EC 3.6.3.17
   ATP [cytosol] + H2O [cytosol] + D-Ribose [extracellular space] => ADP [cytosol] + H+ [cytosol] + Phosphate [cytosol] + D-Ribose [cytosol]
   Genes: WP_067649045.1 and WP_067657827.1 and WP_084505233.1

48. Spermidine transport via ABC system, EC 3.6.3.31
   ATP [cytosol] + H2O [cytosol] + Spermidine [extracellular space] => ADP [cytosol] + H+ [cytosol] + Phosphate [cytosol] + Spermidine [cytosol]

49. Sulfur diffusion
   Sulfur [extracellular space] <=> Sulfur [cytosol]
   Genes: none (spontaneous)

50. Sulfoacetate transport via ABC system
   ATP [cytosol] + H2O [cytosol] + Sulfoacetate [extracellular space] => ADP [cytosol] + H+ [cytosol] + Phosphate [cytosol] + Sulfoacetate [cytosol]
   Genes: WP_067649879.1 and WP_067651980.1 and WP_067652551.1

51. Sulfate transport via ABC system, EC 3.6.3.25
   ATP [cytosol] + H2O [cytosol] + Sulfate [extracellular space] => ADP [cytosol] + H+ [cytosol] + Phosphate [cytosol] + Sulfate [cytosol]
   Genes: WP_084505392.1 or (WP_067654608.1 and WP_067654610.1 and WP_067654612.1 and WP_067655731.1)

52. Tartrate/succinate antiporter
   Succinate [cytosol] + L-tartrate [extracellular space] <=> L-tartrate [cytosol] + Succinate [extracellular space]

53. Taurine transport via ABC system, EC 3.6.3.36
   ATP [cytosol] + H2O [cytosol] + Taurine [extracellular space] => ADP [cytosol] + H+ [cytosol] + Phosphate [cytosol] + Taurine [cytosol]
   Genes: (WP_067649557.1 and WP_067649559.1 and WP_084505267.1) or (WP_067649879.1 and WP_067651980.1 and WP_067652551.1)

54. L threonine reversible transport via proton symport
   H+ [extracellular space] + L-Threonine [extracellular space] <=> H+ [cytosol] + L-Threonine [cytosol]
   Genes: WP_084505272.1

55. Trehalose  transport via ABC system
   ATP [cytosol] + H2O [cytosol] + Trehalose [extracellular space] => ADP [cytosol] + H+ [cytosol] + Phosphate [cytosol] + Trehalose [cytosol]
   Genes: WP_067649045.1 and WP_067657827.1 and WP_084505233.1

56. Thiosulfate transport via ABC system, EC 3.6.3.25
   ATP [cytosol] + H2O [cytosol] + Thiosulfate [extracellular space] => ADP [cytosol] + H+ [cytosol] + Phosphate [cytosol] + Thiosulfate [cytosol]
   Genes: WP_084505392.1 or (WP_067654608.1 and WP_067654610.1 and WP_067654612.1 and WP_067655731.1)

57. Cadminum transport out via antiport
   Cadmium [cytosol] + H+ [extracellular space] + Potassium [extracellular space] => H+ [cytosol] + Potassium [cytosol] + Cadmium [extracellular space]
   Genes: WP_067647053.1

58. NAKtr
   Potassium [cytosol] + Sodium [extracellular space] => Sodium [cytosol] + Potassium [extracellular space]
   Genes: WP_067656375.1

59. Potassium ABC transporter, EC 3.6.3.12
   ATP [cytosol] + H2O [cytosol] + Potassium [extracellular space] => ADP [cytosol] + H+ [cytosol] + Potassium [cytosol] + Phosphate [cytosol]
   Genes: WP_067658690.1 and WP_067658693.1 and WP_067658695.1

60. Potassium transport via uniport (facilitated diffusion)
   Potassium [extracellular space] => Potassium [cytosol]
   Genes: WP_067646691.1

61. Zinc transport out via antiport
   Zinc [cytosol] + H+ [extracellular space] + Potassium [extracellular space] => H+ [cytosol] + Potassium [cytosol] + Zinc [extracellular space]
   Genes: WP_067647053.1

62. Zinc transport via ABC system, EC 3.6.3.5
   ATP [cytosol] + H2O [cytosol] + Zinc [extracellular space] => ADP [cytosol] + H+ [cytosol] + Phosphate [cytosol] + Zinc [cytosol]

63. Copper transport via ABC system, EC 3.6.3.4
   ATP [cytosol] + H2O [cytosol] + Cu2+ [extracellular space] => ADP [cytosol] + Cu2+ [cytosol] + H+ [cytosol] + Phosphate [cytosol]
   Genes: WP_067648524.1

64. Copper export via ATPase, EC 3.6.3.4
   ATP [cytosol] + Cu2+ [cytosol] + H2O [cytosol] => ADP [cytosol] + H+ [cytosol] + Phosphate [cytosol] + Cu2+ [extracellular space]
   Genes: WP_067648524.1 or WP_067654461.1

Subsystem: Transport